(R)-pantothenate biosynthesis in Roseateles toxinivorans

Class: Cofactor biosynthesis. Proteins placed by automatic annotation (unreviewed entries).

Sub-pathway: (R)-pantoate from 3-methyl-2-oxobutanoate
Step 1 of 2: 3-methyl-2-oxobutanoate hydroxymethyltransferase (EC 2.1.2.11). Genes: panB (DES47_10496, A0A4V3CT56)
  (6R)-5,10-methylene-5,6,7,8-tetrahydrofolate + 3-methyl-2-oxobutanoate + H2O = 2-dehydropantoate + (6S)-5,6,7,8-tetrahydrofolate [RHEA:11824]
Step 2 of 2: 2-dehydropantoate 2-reductase (EC 1.1.1.169). Genes: DES47_102511 (A0A4R6QP29)
  (R)-pantoate + NADP(+) = 2-dehydropantoate + NADPH + H(+) [RHEA:16233]

Sub-pathway: (R)-pantothenate from (R)-pantoate and beta-alanine
Step 1 of 1: pantoate--beta-alanine ligase (AMP-forming) (EC 6.3.2.1). Genes: panC (DES47_10495, A0A4R6QKB9)
  (R)-pantoate + beta-alanine + ATP = (R)-pantothenate + AMP + diphosphate + H(+) [RHEA:10912]
